Organism: Salmonirosea aquatica. Proteins placed by automatic annotation (unreviewed entries).

Sub-pathway: FAD from FMN
Step 1 of 1: FAD synthase (EC 2.7.7.2); riboflavin kinase (EC 2.7.1.26). Genes: GBK04_26435 (A0A7C9FFK8)
  FMN + ATP + H(+) = FAD + diphosphate [RHEA:17237]
  riboflavin + ATP = FMN + ADP + H(+) [RHEA:14357]

Pathway: FAD biosynthesis (cofactor biosynthesis) in Salmonirosea aquatica.
